EMBL GEMs Streptomyces nodosus ATCC 14899: Pentose phosphate pathway
Organism: Streptomyces nodosus ATCC 14899
9 reactions and 15 genes.
The model file names no subsystems; reactions are grouped by the subsystem or pathway that their identifiers have in BiGG, VMH, KEGG or MetaCyc, so a group may be only a fragment of its pathway.

1. 2-dehydro-3-deoxy-phosphogluconate aldolase, EC 4.1.2.55
   2-Dehydro-3-deoxy-D-gluconate 6-phosphate -> Glyceraldehyde 3-phosphate + Pyruvate  (cytosol)
   Genes: CP978_RS02190 or eda

2. Transaldolase, EC 2.2.1.2
   Glyceraldehyde 3-phosphate + Sedoheptulose 7-phosphate <-> D-Erythrose 4-phosphate + D-Fructose 6-phosphate  (cytosol)
   Genes: tal

3. Transketolase, EC 2.2.1.1
   D-Erythrose 4-phosphate + D-Xylulose 5-phosphate <-> D-Fructose 6-phosphate + Glyceraldehyde 3-phosphate  (cytosol)
   Genes: tkt or CP978_RS27270

4. Transketolase, EC 2.2.1.1
   Alpha-D-Ribose 5-phosphate + D-Xylulose 5-phosphate <-> Glyceraldehyde 3-phosphate + Sedoheptulose 7-phosphate  (cytosol)
   Genes: tkt or CP978_RS27270

5. Glucose 6-phosphate dehydrogenase, EC 1.1.1.49
   D-Glucose 6-phosphate + NADP+ <-> 6-phospho-D-glucono-1,5-lactone + H+ + NADPH  (cytosol)
   Genes: zwf or WP_043449742.1

6. 6-phosphogluconolactonase, EC 3.1.1.31
   6-phospho-D-glucono-1,5-lactone + H2O -> 6-Phospho-D-gluconate + H+  (cytosol)
   Genes: pgl or CP978_RS31280 or CP978_RS04435

7. Phosphogluconate dehydrogenase, EC 1.1.1.44
   6-Phospho-D-gluconate + NADP+ -> CO2 + NADPH + D-Ribulose 5-phosphate  (cytosol)
   Genes: gndA or gnd

8. Ribulose 5-phosphate 3-epimerase, EC 5.1.3.1
   D-Ribulose 5-phosphate <-> D-Xylulose 5-phosphate  (cytosol)
   Genes: rpe

9. Ribose-5-phosphate isomerase, EC 5.3.1.6
   Alpha-D-Ribose 5-phosphate <-> D-Ribulose 5-phosphate  (cytosol)
   Genes: CP978_RS12335 or CP978_RS28475

Genes: CP978_RS02190, eda, zwf, WP_043449742.1, gndA, gnd, pgl, CP978_RS31280, CP978_RS04435, rpe, CP978_RS12335, CP978_RS28475, tal, tkt, CP978_RS27270